# Purine metabolism - Hydrogenimonas thermophila
KEGG pathway htm00230
Organism: Hydrogenimonas thermophila (Prokaryotes > Bacteria > Campylobacterota > Hydrogenimonas)
Genes are placed on KEGG's reference pathway by orthology. The organism may not use every step.
Class: Metabolism > Nucleotide metabolism

Guanine ribonucleotide biosynthesis, IMP => GDP,GTP (module M00050, complete in this genome)
1) IMP => Xanthosine 5'-phosphate. IMP + NAD+ + H2O <=> Xanthosine 5'-phosphate + NADH + H+ (R01130, EC 1.1.1.205). Catalysed by IMP dehydrogenase: guaB (RZR91_09905).
2) Xanthosine 5'-phosphate => GMP. ATP + Xanthosine 5'-phosphate + Ammonia <=> AMP + Diphosphate + GMP (R01230, EC 6.3.5.2). Catalysed by GMP synthase (glutamine-hydrolysing): guaA (RZR91_03375). Alternatively: ATP + Xanthosine 5'-phosphate + L-Glutamine + H2O <=> AMP + Diphosphate + GMP + L-Glutamate (R01231, EC 6.3.5.2). Catalysed by GMP synthase (glutamine-hydrolysing): guaA.
3) GMP <=> GDP. ATP + GMP <=> ADP + GDP (R00332, EC 2.7.4.8). Catalysed by guanylate kinase: gmk (RZR91_11215).
4) GDP <=> GTP. ATP + GDP <=> ADP + GTP (R00330, EC 2.7.4.6). Catalysed by nucleoside-diphosphate kinase: ndk (RZR91_02200).

Adenine ribonucleotide biosynthesis, IMP => ADP,ATP (module M00049, complete in this genome)
1) IMP => N6-(1,2-Dicarboxyethyl)-AMP. GTP + IMP + L-Aspartate <=> GDP + Orthophosphate + N6-(1,2-Dicarboxyethyl)-AMP (R01135, EC 6.3.4.4). Catalysed by adenylosuccinate synthase: RZR91_00485.
2) N6-(1,2-Dicarboxyethyl)-AMP => AMP. N6-(1,2-Dicarboxyethyl)-AMP <=> Fumarate + AMP (R01083, EC 4.3.2.2). Catalysed by adenylosuccinate lyase: purB (RZR91_12795).
3) AMP <=> ADP. ATP + AMP <=> 2 ADP (R00127, EC 2.7.4.3). Catalysed by adenylate kinase: RZR91_09240.
4) ADP <=> ATP. ATP + NDP <=> ADP + Nucleoside triphosphate (R00331, EC 2.7.4.6). Catalysed by nucleoside-diphosphate kinase: ndk.

Deoxyribonucleotide biosynthesis, ADP/GDP/CDP/UDP => dATP/dGTP/dCTP/dUTP (module M00053, complete in this genome)
1) ADP => dADP. dADP + Thioredoxin disulfide + H2O <=> Thioredoxin + ADP (R02017, EC 1.17.4.1). Catalysed by ribonucleoside-diphosphate reductase alpha chain: RZR91_12800; ribonucleoside-diphosphate reductase beta chain: RZR91_12805.
2) dADP <=> dATP. ATP + dADP <=> ADP + dATP (R01137, EC 2.7.4.6). Catalysed by nucleoside-diphosphate kinase: ndk.
3) New starting compound: GDP => dGDP. dGDP + Thioredoxin disulfide + H2O <=> GDP + Thioredoxin (R02019, EC 1.17.4.1). Catalysed by ribonucleoside-diphosphate reductase alpha chain: RZR91_12800; ribonucleoside-diphosphate reductase beta chain: RZR91_12805.
4) dGDP <=> dGTP. ATP + dGDP <=> ADP + dGTP (R01857, EC 2.7.4.6). Catalysed by nucleoside-diphosphate kinase: ndk.
5) New starting compound: CDP => dCDP. dCDP + Thioredoxin disulfide + H2O <=> Thioredoxin + CDP (R02024, EC 1.17.4.1). Catalysed by ribonucleoside-diphosphate reductase alpha chain: RZR91_12800; ribonucleoside-diphosphate reductase beta chain: RZR91_12805.
6) dCDP => dCTP. ATP + dCDP <=> ADP + dCTP (R02326, EC 2.7.4.6). Catalysed by nucleoside-diphosphate kinase: ndk.
7) New starting compound: UDP => dUDP. dUDP + Thioredoxin disulfide + H2O <=> Thioredoxin + UDP (R02018, EC 1.17.4.1). Catalysed by ribonucleoside-diphosphate reductase alpha chain: RZR91_12800; ribonucleoside-diphosphate reductase beta chain: RZR91_12805.
8) dUDP => dUTP. ATP + dUDP <=> ADP + dUTP (R02331, EC 2.7.4.6). Catalysed by nucleoside-diphosphate kinase: ndk.

De novo purine biosynthesis, PRPP + glutamine => IMP (module M00048, partly present)
1) 5-Phospho-alpha-D-ribose 1-diphosphate + L-Glutamine => 5-Phosphoribosylamine. 5-Phosphoribosylamine + Diphosphate + L-Glutamate <=> L-Glutamine + 5-Phospho-alpha-D-ribose 1-diphosphate + H2O (R01072, EC 2.4.2.14). Catalysed by amidophosphoribosyltransferase: purF (RZR91_11365).
2) 5-Phosphoribosylamine => 5'-Phosphoribosylglycinamide. ATP + 5-Phosphoribosylamine + Glycine <=> ADP + Orthophosphate + 5'-Phosphoribosylglycinamide (R04144, EC 6.3.4.13). Catalysed by phosphoribosylamine---glycine ligase: purD (RZR91_03385).
3) 5'-Phosphoribosylglycinamide => 5'-Phosphoribosyl-N-formylglycinamide. 10-Formyltetrahydrofolate + 5'-Phosphoribosylglycinamide <=> Tetrahydrofolate + 5'-Phosphoribosyl-N-formylglycinamide (R04325, EC 2.1.2.2). Catalysed by phosphoribosylglycinamide formyltransferase 1: purN (RZR91_11910). Alternatively: Formate + ATP + 5'-Phosphoribosylglycinamide <=> ADP + Orthophosphate + 5'-Phosphoribosyl-N-formylglycinamide (R06974, EC 6.3.1.21). Catalysed by phosphoribosylglycinamide formyltransferase 2: purT (RZR91_11890).
4) 5'-Phosphoribosyl-N-formylglycinamide => 2-(Formamido)-N1-(5'-phosphoribosyl)acetamidine. ATP + 5'-Phosphoribosyl-N-formylglycinamide + L-Glutamine + H2O <=> ADP + Orthophosphate + 2-(Formamido)-N1-(5'-phosphoribosyl)acetamidine + L-Glutamate (R04463, EC 6.3.5.3). Catalysed by phosphoribosylformylglycinamidine synthase subunit PurS: purS (RZR91_06365); phosphoribosylformylglycinamidine synthase subunit PurQ / glutaminase: purQ (RZR91_06360); phosphoribosylformylglycinamidine synthase subunit PurL: purL (RZR91_08655).
5) 2-(Formamido)-N1-(5'-phosphoribosyl)acetamidine => Aminoimidazole ribotide. ATP + 2-(Formamido)-N1-(5'-phosphoribosyl)acetamidine <=> ADP + Orthophosphate + Aminoimidazole ribotide (R04208, EC 6.3.3.1). Catalysed by phosphoribosylformylglycinamidine cyclo-ligase: purM (RZR91_12420).
6) Aminoimidazole ribotide => 5-Carboxyamino-1-(5-phospho-D-ribosyl)imidazole. Reaction R07404. No gene is listed for this step.
7) 5-Carboxyamino-1-(5-phospho-D-ribosyl)imidazole <=> 1-(5-Phospho-D-ribosyl)-5-amino-4-imidazolecarboxylate (R07405, EC 5.4.99.18). Catalysed by 5-(carboxyamino)imidazole ribonucleotide mutase: purE (RZR91_10575).
8) 1-(5-Phospho-D-ribosyl)-5-amino-4-imidazolecarboxylate <=> 1-(5'-Phosphoribosyl)-5-amino-4-(N-succinocarboxamide)-imidazole. ATP + 1-(5-Phospho-D-ribosyl)-5-amino-4-imidazolecarboxylate + L-Aspartate <=> ADP + Orthophosphate + 1-(5'-Phosphoribosyl)-5-amino-4-(N-succinocarboxamide)-imidazole (R04591, EC 6.3.2.6). Catalysed by phosphoribosylaminoimidazole-succinocarboxamide synthase: RZR91_06370.
9) 1-(5'-Phosphoribosyl)-5-amino-4-(N-succinocarboxamide)-imidazole <=> 1-(5'-Phosphoribosyl)-5-amino-4-imidazolecarboxamide. 1-(5'-Phosphoribosyl)-5-amino-4-(N-succinocarboxamide)-imidazole <=> Fumarate + 1-(5'-Phosphoribosyl)-5-amino-4-imidazolecarboxamide (R04559, EC 4.3.2.2). Catalysed by adenylosuccinate lyase: purB.
10) 1-(5'-Phosphoribosyl)-5-amino-4-imidazolecarboxamide => 1-(5'-Phosphoribosyl)-5-formamido-4-imidazolecarboxamide. 10-Formyltetrahydrofolate + 1-(5'-Phosphoribosyl)-5-amino-4-imidazolecarboxamide <=> Tetrahydrofolate + 1-(5'-Phosphoribosyl)-5-formamido-4-imidazolecarboxamide (R04560, EC 2.1.2.3). Catalysed by phosphoribosylaminoimidazolecarboxamide formyltransferase / IMP cyclohydrolase: purH (RZR91_08650).
11) 1-(5'-Phosphoribosyl)-5-formamido-4-imidazolecarboxamide <=> IMP. IMP + H2O <=> 1-(5'-Phosphoribosyl)-5-formamido-4-imidazolecarboxamide (R01127, EC 3.5.4.10). Catalysed by phosphoribosylaminoimidazolecarboxamide formyltransferase / IMP cyclohydrolase: purH.

Adenine ribonucleotide degradation, AMP => Urate (module M00958, partly present)
1) AMP => IMP. Reaction R00181. No gene is listed for this step.
2) IMP => Inosine. IMP + H2O <=> Inosine + Orthophosphate (R01126, EC 3.1.3.5). Catalysed by 5'/3'-nucleotidase: surE (RZR91_03450).
3) From the substrate of step 1: AMP => Adenosine. AMP + H2O <=> Adenosine + Orthophosphate (R00183, EC 3.1.3.5). Catalysed by 5'/3'-nucleotidase: surE.
4) Adenosine => Inosine. Adenosine + H2O <=> Inosine + Ammonia (R01560, EC 3.5.4.4). Catalysed by purine-nucleoside/S-methyl-5'-thioadenosine phosphorylase / adenosine deaminase: pgeF (RZR91_12455).
5) Inosine <=> Hypoxanthine. Inosine + Orthophosphate <=> Hypoxanthine + alpha-D-Ribose 1-phosphate (R01863, EC 2.4.2.1). Catalysed by purine-nucleoside/S-methyl-5'-thioadenosine phosphorylase / adenosine deaminase: pgeF.
6) Hypoxanthine => Xanthine. Reaction R01768 or R01769. No gene is listed for this step.
7) Xanthine => Urate. Reaction R02103 or R02107. No gene is listed for this step.

Guanine ribonucleotide degradation, GMP => Urate (module M00959, partly present)
1) GMP => Guanosine. GMP + H2O <=> Guanosine + Orthophosphate (R01227, EC 3.1.3.5). Catalysed by 5'/3'-nucleotidase: surE.
2) Guanosine <=> Guanine. Guanosine + Orthophosphate <=> Guanine + alpha-D-Ribose 1-phosphate (R02147, EC 2.4.2.1). Catalysed by purine-nucleoside/S-methyl-5'-thioadenosine phosphorylase / adenosine deaminase: pgeF.
3) Guanine => Xanthine. Reaction R01676. No gene is listed for this step.
4) Xanthine => Urate. Reaction R02103 or R02107. No gene is listed for this step.

Further reactions
- D-Ribose 5-phosphate => 5-Phospho-alpha-D-ribose 1-diphosphate. ATP + D-Ribose 5-phosphate <=> AMP + 5-Phospho-alpha-D-ribose 1-diphosphate (R01049, EC 2.7.6.1). Catalysed by ribose-phosphate pyrophosphokinase: RZR91_02500.
- 1-(5'-Phosphoribosyl)-5-amino-4-imidazolecarboxamide <=> 5-Amino-4-imidazolecarboxyamide. 1-(5'-Phosphoribosyl)-5-amino-4-imidazolecarboxamide + Diphosphate <=> 5-Amino-4-imidazolecarboxyamide + 5-Phospho-alpha-D-ribose 1-diphosphate (R04378, EC 2.4.2.7). Catalysed by adenine phosphoribosyltransferase: RZR91_09015.
- dAMP <=> dADP. ATP + dAMP <=> ADP + dADP (R01547, EC 2.7.4.3). Catalysed by adenylate kinase: RZR91_09240.
- dAMP <=> Deoxyadenosine. dAMP + H2O <=> Deoxyadenosine + Orthophosphate (R02088, EC 3.1.3.5). Catalysed by 5'/3'-nucleotidase: surE.
- AMP <=> Adenine. AMP + Diphosphate <=> Adenine + 5-Phospho-alpha-D-ribose 1-diphosphate (R00190, EC 2.4.2.7). Catalysed by adenine phosphoribosyltransferase: RZR91_09015.
- Adenosine <=> Adenine. Adenosine + Orthophosphate <=> Adenine + alpha-D-Ribose 1-phosphate (R01561, EC 2.4.2.1). Catalysed by purine-nucleoside/S-methyl-5'-thioadenosine phosphorylase / adenosine deaminase: pgeF.
- Xanthine => Xanthosine 5'-phosphate. Xanthosine 5'-phosphate + Diphosphate <=> Xanthine + 5-Phospho-alpha-D-ribose 1-diphosphate (R02142, EC 2.4.2.22). Catalysed by xanthine phosphoribosyltransferase: RZR91_09535.
- Xanthosine 5'-phosphate => Xanthosine. Xanthosine 5'-phosphate + H2O <=> Xanthosine + Orthophosphate (R02719, EC 3.1.3.5). Catalysed by 5'/3'-nucleotidase: surE.
- ADP => P1,P4-Bis(5'-adenosyl)tetraphosphate. ADP + ATP <=> Orthophosphate + P1,P4-Bis(5'-adenosyl)tetraphosphate (R00126, EC 2.7.7.53). Catalysed by ATP adenylyltransferase: RZR91_06645.
- ATP => 3',5'-Cyclic AMP. ATP <=> 3',5'-Cyclic AMP + Diphosphate (R00089, EC 4.6.1.1). Catalysed by adenylate cyclase: RZR91_10800.
- 3',5'-Cyclic AMP => AMP. 3',5'-Cyclic AMP + H2O <=> AMP (R00191, EC 3.1.4.17). Catalysed by 3',5'-cyclic-nucleotide phosphodiesterase: RZR91_05175.
- ATP => dATP. ATP + Formate <=> dATP + CO2 + H2O (R11634, EC 1.1.98.6). Catalysed by ribonucleoside-triphosphate reductase (formate): RZR91_12275.
- Guanine => GMP. GMP + Diphosphate <=> Guanine + 5-Phospho-alpha-D-ribose 1-diphosphate (R01229, EC 2.4.2.22). Catalysed by xanthine phosphoribosyltransferase: RZR91_09535.
- dGTP => dGMP. dGTP + H2O <=> dGMP + Diphosphate (R01855, EC 3.6.1.-). Catalysed by XTP/dITP diphosphohydrolase: rdgB (RZR91_01090).
- dGMP <=> Deoxyguanosine. dGMP + H2O <=> Deoxyguanosine + Orthophosphate (R01968, EC 3.1.3.5). Catalysed by 5'/3'-nucleotidase: surE.
- dGMP <=> dGDP. ATP + dGMP <=> ADP + dGDP (R02090, EC 2.7.4.8). Catalysed by guanylate kinase: gmk.
- N6-Succino-2-amino-2'-deoxyadenylate => dZMP. N6-Succino-2-amino-2'-deoxyadenylate <=> dZMP + Fumarate (R12851, EC 4.3.2.2). Catalysed by adenylosuccinate lyase: purB.
- dZMP => dZDP. dZMP + ATP <=> dZDP + ADP (R12852, EC 2.7.4.8). Catalysed by guanylate kinase: gmk.
- dZDP => dZTP. dZDP + ATP <=> dZTP + ADP (R12853, EC 2.7.4.6). Catalysed by nucleoside-diphosphate kinase: ndk.
- GTP => Guanosine 3'-diphosphate 5'-triphosphate. ATP + GTP <=> AMP + Guanosine 3'-diphosphate 5'-triphosphate (R00429, EC 2.7.6.5). Catalysed by GTP diphosphokinase / guanosine-3',5'-bis(diphosphate) 3'-diphosphatase: RZR91_09280.
- Guanosine 3'-diphosphate 5'-triphosphate <=> Guanosine 3',5'-bis(diphosphate). Guanosine 3'-diphosphate 5'-triphosphate + H2O <=> Guanosine 3',5'-bis(diphosphate) + Orthophosphate (R03409, EC 3.6.1.11, 3.6.1.40). Catalysed by exopolyphosphatase / guanosine-5'-triphosphate,3'-diphosphate pyrophosphatase: RZR91_02300, RZR91_05535.
- Guanosine 3',5'-bis(diphosphate) <=> GDP. Guanosine 3',5'-bis(diphosphate) + H2O <=> GDP + Diphosphate (R00336, EC 3.1.7.2). Catalysed by GTP diphosphokinase / guanosine-3',5'-bis(diphosphate) 3'-diphosphatase: RZR91_09280.
- GTP => 3',5'-Cyclic GMP. GTP <=> 3',5'-Cyclic GMP + Diphosphate (R00434, EC 4.6.1.1). Catalysed by adenylate cyclase: RZR91_10800.
- 3',5'-Cyclic GMP => GMP. 3',5'-Cyclic GMP + H2O <=> GMP (R01234, EC 3.1.4.17). Catalysed by 3',5'-cyclic-nucleotide phosphodiesterase: RZR91_05175.
- GTP => dGTP. GTP + Formate <=> dGTP + CO2 + H2O (R11633, EC 1.1.98.6). Catalysed by ribonucleoside-triphosphate reductase (formate): RZR91_12275.
- IDP <=> ITP. ATP + IDP <=> ADP + ITP (R00722, EC 2.7.4.6). Catalysed by nucleoside-diphosphate kinase: ndk.
- ITP => IMP. ITP + H2O <=> IMP + Diphosphate (R00720, EC 3.6.1.66). Catalysed by XTP/dITP diphosphohydrolase: rdgB.
- alpha-D-Ribose 1-phosphate <=> D-Ribose 5-phosphate (R01057, EC 5.4.2.2). Catalysed by phosphomannomutase / phosphoglucomutase: RZR91_05935.
- XTP => Xanthosine 5'-phosphate. XTP + H2O <=> Xanthosine 5'-phosphate + Diphosphate (R02720, EC 3.6.1.66). Catalysed by XTP/dITP diphosphohydrolase: rdgB.
- dIDP <=> dITP. ATP + dIDP <=> ADP + dITP (R03530, EC 2.7.4.6). Catalysed by nucleoside-diphosphate kinase: ndk.
- dITP => 2'-Deoxyinosine 5'-phosphate. dITP + H2O <=> 2'-Deoxyinosine 5'-phosphate + Diphosphate (R03531, EC 3.6.1.66). Catalysed by XTP/dITP diphosphohydrolase: rdgB.
- 2',3'-Cyclic AMP => 3'-AMP. 2',3'-Cyclic AMP + H2O <=> 3'-AMP (R03537, EC 3.1.4.16). Catalysed by 2',3'-cyclic-nucleotide 2'-phosphodiesterase: RZR91_01865.
- 3'-AMP => Adenosine. 3'-AMP + H2O <=> Adenosine + Orthophosphate (R01562, EC 3.1.3.6). Catalysed by 5'/3'-nucleotidase: surE.
- 2',3'-Cyclic GMP => Guanosine 3'-phosphate. 2',3'-Cyclic GMP + H2O <=> Guanosine 3'-phosphate (R05135, EC 3.1.4.16). Catalysed by 2',3'-cyclic-nucleotide 2'-phosphodiesterase: RZR91_01865.
- Guanosine 3'-phosphate => Guanosine. Guanosine 3'-phosphate + H2O <=> Guanosine + Orthophosphate (R02148, EC 3.1.3.6). Catalysed by 5'/3'-nucleotidase: surE.
- Sulfate => Adenylyl sulfate. ATP + Sulfate <=> Diphosphate + Adenylyl sulfate (R00529, EC 2.7.7.4). Catalysed by sulfate adenylyltransferase subunit 1: cysN (RZR91_06065), cysN (RZR91_10160); sulfate adenylyltransferase subunit 2: cysD (RZR91_06060), cysD (RZR91_10165); sulfate adenylyltransferase: RZR91_09620.
- Adenylyl sulfate => 3'-Phosphoadenylyl sulfate. ATP + Adenylyl sulfate <=> ADP + 3'-Phosphoadenylyl sulfate (R00509, EC 2.7.1.25). Catalysed by adenylylsulfate kinase: cysC (RZR91_10145), cysC (RZR91_10155).
- Adenylyl sulfate => P1,P4-Bis(5'-adenosyl)tetraphosphate. Adenylyl sulfate + ATP <=> Sulfate + P1,P4-Bis(5'-adenosyl)tetraphosphate (R01618, EC 2.7.7.53). Catalysed by ATP adenylyltransferase: RZR91_06645.

Modules complete in this genome
- Adenine ribonucleotide biosynthesis, IMP => ADP,ATP (M00049)
- Guanine ribonucleotide biosynthesis, IMP => GDP,GTP (M00050)
- Deoxyribonucleotide biosynthesis, ADP/GDP/CDP/UDP => dATP/dGTP/dCTP/dUTP (M00053)
- PRPP biosynthesis, ribose-5P => PRPP (M00005)
